Protein glycosylation in Umbelopsis isabellina

Class: Protein modification. Proteins placed by automatic annotation (unreviewed entries).

Member: UDP-N-acetylglucosamine--dolichyl-phosphate N-acetylglucosaminephosphotransferase (EC 2.7.8.15). Genes: INT43_000364 (A0A8H7Q358)
  a di-trans,poly-cis-dolichyl phosphate + UDP-N-acetyl-alpha-D-glucosamine = an N-acetyl-alpha-D-glucosaminyl-diphospho-di-trans,poly-cis-dolichol + UMP [RHEA:13289]
Member: dolichyldiphosphatase (EC 3.6.1.43). Genes: INT43_006304 (A0A8H7PYZ5)
  a di-trans,poly-cis-dolichyl diphosphate + H2O = a di-trans,poly-cis-dolichyl phosphate + phosphate + H(+) [RHEA:14385]
Member: dolichyl-phosphate-mannose--protein mannosyltransferase (EC 2.4.1.109). Genes: INT43_008687 (A0A8H7PWD8), INT43_004177 (A0A8H7UA95)
  a di-trans,poly-cis-dolichyl beta-D-mannosyl phosphate + L-seryl-[protein] = 3-O-(alpha-D-mannosyl)-L-seryl-[protein] + a di-trans,poly-cis-dolichyl phosphate + H(+) [RHEA:17377]
  a di-trans,poly-cis-dolichyl beta-D-mannosyl phosphate + L-threonyl-[protein] = 3-O-(alpha-D-mannosyl)-L-threonyl-[protein] + a di-trans,poly-cis-dolichyl phosphate + H(+) [RHEA:53396]
Member: dolichyl-phosphate beta-D-mannosyltransferase (EC 2.4.1.83). Genes: INT43_000652 (A0A8H7Q1L1)
  a di-trans,poly-cis-dolichyl phosphate + GDP-alpha-D-mannose = a di-trans,poly-cis-dolichyl beta-D-mannosyl phosphate + GDP [RHEA:21184]
Member: dolichyl-diphosphooligosaccharide--protein glycotransferase (EC 2.4.99.18). Genes: INT43_007042 (A0A8H7PYL5)
  a di-trans,poly-cis-dolichyl diphosphooligosaccharide + L-asparaginyl-[protein] = N(4)-(oligosaccharide-(1->4)-N-acetyl-beta-D-glucosaminyl-(1->4)-N-acetyl-beta-D-glucosaminyl)-L-asparaginyl-[protein] + a di-trans,poly-cis-dolichyl diphosphate + H(+) [RHEA:22980]
Member: GDP-Man:Man2GlcNAc2-PP-dolichol alpha-1,6-mannosyltransferase (EC 2.4.1.257); GDP-Man:Man1GlcNAc2-PP-dolichol alpha-1,3-mannosyltransferase (EC 2.4.1.132). Genes: INT43_007273 (A0A8H7PY08)
  an alpha-D-Man-(1->3)-beta-D-Man-(1->4)-beta-D-GlcNAc-(1->4)-alpha-D-GlcNAc-diphospho-di-trans,poly-cis-dolichol + GDP-alpha-D-mannose = an alpha-D-Man-(1->3)-[alpha-D-Man-(1->6)]-beta-D-Man-(1->4)-beta-D-GlcNAc-(1->4)-alpha-D-GlcNAc-diphospho-di-trans,poly-cis-dolichol + GDP + H(+) [RHEA:29519]
  a beta-D-Man-(1->4)-beta-D-GlcNAc-(1->4)-alpha-D-GlcNAc-diphospho-di-trans,poly-cis-dolichol + GDP-alpha-D-mannose = an alpha-D-Man-(1->3)-beta-D-Man-(1->4)-beta-D-GlcNAc-(1->4)-alpha-D-GlcNAc-diphospho-di-trans,poly-cis-dolichol + GDP + H(+) [RHEA:29515]
Member: GDP-Man:Man3GlcNAc2-PP-dolichol alpha-1,2-mannosyltransferase (EC 2.4.1.131). Genes: INT43_001795 (A0A8H7PS94)
  an alpha-D-Man-(1->3)-[alpha-D-Man-(1->6)]-beta-D-Man-(1->4)-beta-D-GlcNAc-(1->4)-alpha-D-GlcNAc-diphospho-di-trans,poly-cis-dolichol + 2 GDP-alpha-D-mannose = an alpha-D-Man-(1->2)-alpha-D-Man-(1->2)-alpha-D-Man-(1->3)-[alpha-D-Man-(1->6)]-beta-D-Man-(1->4)-beta-D-GlcNAc-(1->4)-alpha-D-GlcNAc-diphospho-di-trans,poly-cis-dolichol + 2 GDP + 2 H(+) [RHEA:29523]
Member: dolichyl-P-Man:Man5GlcNAc2-PP-dolichol alpha-1,3-mannosyltransferase (EC 2.4.1.258). Genes: INT43_004472 (A0A8H7PFP1)
  an alpha-D-Man-(1->2)-alpha-D-Man-(1->2)-alpha-D-Man-(1->3)-[alpha-D-Man-(1->6)]-beta-D-Man-(1->4)-beta-D-GlcNAc-(1->4)-alpha-D-GlcNAc-diphospho-di-trans,poly-cis-dolichol + a di-trans,poly-cis-dolichyl beta-D-mannosyl phosphate = an alpha-D-Man-(1->2)-alpha-D-Man-(1->2)-alpha-D-Man-(1->3)-[alpha-D-Man-(1->3)-alpha-D-Man-(1->6)]-beta-D-Man-(1->4)-beta-D-GlcNAc-(1->4)-alpha-D-GlcNAc-diphospho-di-trans,poly-cis-dolichol + a di-trans,poly-cis-dolichyl phosphate + H(+) [RHEA:29527]
Member: dolichyl-P-Man:Man7GlcNAc2-PP-dolichol alpha-1,6-mannosyltransferase (EC 2.4.1.260). Genes: INT43_003252 (A0A8H7UG52)
  an alpha-D-Man-(1->2)-alpha-D-Man-(1->2)-alpha-D-Man-(1->3)-[alpha-D-Man-(1->2)-alpha-D-Man-(1->3)-alpha-D-Man-(1->6)]-beta-D-Man-(1->4)-beta-D-GlcNAc-(1->4)-alpha-D-GlcNAc-diphospho-di-trans,poly-cis-dolichol + a di-trans,poly-cis-dolichyl beta-D-mannosyl phosphate = an alpha-D-Man-(1->2)-alpha-D-Man-(1->2)-alpha-D-Man-(1->3)-[alpha-D-Man-(1->2)-alpha-D-Man-(1->3)-[alpha-D-Man-(1->6)]-alpha-D-Man-(1->6)]-beta-D-Man-(1->4)-beta-D-GlcNAc-(1->4)-alpha-D-GlcNAc-diphospho-di-trans,poly-cis-dolichol + a di-trans,poly-cis-dolichyl phosphate + H(+) [RHEA:29535]
Member: dolichyl-P-Glc:Glc1Man9GlcNAc2-PP-dolichol alpha-1,3-glucosyltransferase (EC 2.4.1.265). Genes: INT43_003329 (A0A8H7PQ81)
  an alpha-D-Glc-(1->3)-alpha-D-Man-(1->2)-alpha-D-Man-(1->2)-alpha-D-Man-(1->3)-[alpha-D-Man-(1->2)-alpha-D-Man-(1->3)-[alpha-D-Man-(1->2)-alpha-D-Man-(1->6)]-alpha-D-Man-(1->6)]-beta-D-Man-(1->4)-beta-D-GlcNAc-(1->4)-alpha-D-GlcNAc-diphospho-di-trans,poly-cis-dolichol + a di-trans,poly-cis-dolichyl beta-D-glucosyl phosphate = an alpha-D-Glc-(1->3)-alpha-D-Glc-(1->3)-alpha-D-Man-(1->2)-alpha-D-Man-(1->2)-alpha-D-Man-(1->3)-[alpha-D-Man-(1->2)-alpha-D-Man-(1->3)-[alpha-D-Man-(1->2)-alpha-D-Man-(1->6)]-alpha-D-Man-(1->6)]-beta-D-Man-(1->4)-beta-D-GlcNAc-(1->4)-alpha-D-GlcNAc-diphospho-di-trans,poly-cis-dolichol + a di-trans,poly-cis-dolichyl phosphate + H(+) [RHEA:31307]
Member: ditrans,polycis-polyprenyl diphosphate synthase [(2E,6E)-farnesyl diphosphate specific] (EC 2.5.1.87). Genes: INT43_001451 (A0A8H7PDL6)
  n isopentenyl diphosphate + (2E,6E)-farnesyl diphosphate = a di-trans,poly-cis-polyprenyl diphosphate + n diphosphate [RHEA:53008]
Member: dolichyl-phosphate-mannose--protein mannosyltransferase (EC 2.4.1.109). Genes: INT43_004056 (A0A8H7PTX2), INT43_007390 (A0A8H7PZC7), INT43_007379 (A0A8H7PZU8), INT43_007725 (A0A8H7UF50), INT43_007094 (A0A8H7UHQ9)
  a di-trans,poly-cis-dolichyl beta-D-mannosyl phosphate + L-threonyl-[protein] = 3-O-(alpha-D-mannosyl)-L-threonyl-[protein] + a di-trans,poly-cis-dolichyl phosphate + H(+) [RHEA:53396]
  a di-trans,poly-cis-dolichyl beta-D-mannosyl phosphate + L-seryl-[protein] = 3-O-(alpha-D-mannosyl)-L-seryl-[protein] + a di-trans,poly-cis-dolichyl phosphate + H(+) [RHEA:17377]
Other members. Genes: INT43_005980 (A0A8H7PJ50), INT43_003803 (A0A8H7PVL5), INT43_000575 (A0A8H7Q206), INT43_000745 (A0A8H7Q2N9), INT43_000537 (A0A8H7Q3Z1), INT43_002590 (A0A8H7Q559), INT43_008045 (A0A8H7U7K3), INT43_001138 (A0A8H7U876), INT43_008727 (A0A8H7UFJ1), INT43_007307 (A0A8H7UHY3)
